A KEGG organism pathway
Organism: Desulfosarcina variabilis (Prokaryotes > Bacteria > Thermodesulfobacteriota > Desulfosarcina)
Genes are placed on KEGG's reference pathway by orthology. The organism may not use every step.
Only part of this genome's gene assignments is listed here.

Reactions
Acetyl-CoA => Acetoacetyl-CoA. 2 Acetyl-CoA <=> CoA + Acetoacetyl-CoA (R00238, EC 2.3.1.9). Catalysed by acetyl-CoA C-acetyltransferase: Dvar_25430, Dvar_71130.
2-Phosphoglycolate => Glycolate. 2-Phosphoglycolate + H2O <=> Glycolate + Orthophosphate (R01334, EC 3.1.3.18). Catalysed by phosphoglycolate phosphatase: Dvar_59410.
Glycolate + Oxygen <=> Glyoxylate + Hydrogen peroxide (R00475, EC 1.1.3.15). Catalysed by glycolate dehydrogenase FAD-linked subunit: Dvar_03780, Dvar_73890, Dvar_83510.
Hydrogen peroxide => Oxygen. 2 Hydrogen peroxide <=> Oxygen + 2 H2O (R00009, EC 1.11.1.6). Catalysed by catalase: Dvar_46350.
Glycine => Ammonia. Glycine + Tetrahydrofolate + NAD+ <=> 5,10-Methylenetetrahydrofolate + Ammonia + CO2 + NADH + H+ (R01221, EC 1.4.1.27). Catalysed by dihydrolipoyl dehydrogenase: Dvar_74620.
(S)-Malate <=> Glyoxylate. (S)-Malate + CoA <=> Acetyl-CoA + H2O + Glyoxylate (R00472, EC 2.3.3.9). Catalysed by malate synthase: Dvar_33090.
(S)-Malate <=> Oxaloacetate. (S)-Malate + NAD+ <=> Oxaloacetate + NADH + H+ (R00342, EC 1.1.1.37). Catalysed by malate dehydrogenase: Dvar_53490.
Formate <=> CO2. Formate + NAD+ <=> H+ + CO2 + NADH (R00519, EC 1.17.1.9). Catalysed by formate dehydrogenase major subunit: Dvar_79180; formate dehydrogenase iron-sulfur subunit: Dvar_05400.
Glycolate => Glyoxylate. Glycolate + Acceptor <=> Glyoxylate + Reduced acceptor (R00476, EC 1.1.99.14). Catalysed by glycolate dehydrogenase FAD-linked subunit: Dvar_03780, Dvar_73890, Dvar_83510.
L-Glutamate => L-Glutamine. ATP + L-Glutamate + Ammonia <=> ADP + Orthophosphate + L-Glutamine (R00253, EC 6.3.1.2). Catalysed by glutamine synthetase: Dvar_80860.
D-Glycerate => 2-Phospho-D-glycerate. D-Glycerate + ATP <=> 2-Phospho-D-glycerate + ADP (R08572, EC 2.7.1.165). Catalysed by glycerate 2-kinase: Dvar_85260.
Acetate => Acetyl-CoA. ATP + Acetate + CoA <=> AMP + Diphosphate + Acetyl-CoA (R00235, EC 6.2.1.1). Catalysed by acetyl-CoA synthetase: Dvar_71300.

The pathway described above: Glyoxylate and dicarboxylate metabolism - Desulfosarcina variabilis
KEGG pathway dvr00630
Class: Metabolism > Carbohydrate metabolism

Modules complete in this genome
Glyoxylate cycle (M00012)
